Target: PCDHGA5
Organism: Homo sapiens
Evidence: text mining, prediction, high-throughput screens or automatic expansion of pathway diagrams; not curated as such by hand
Identifier: Q9Y5G8
Protein name: Protocadherin gamma-A5

Text-mined or predicted regulation:
1. Transcription factors without a cited paper, each regulates transcription of PCDHGA5: CTCF [PAZAR, DoRothEA confidence D]